L-lysine biosynthesis via DAP pathway in Streptomyces wuyuanensis

Class: Amino-acid biosynthesis. Proteins placed by automatic annotation (unreviewed entries).

Sub-pathway: (S)-tetrahydrodipicolinate from L-aspartate
Step 1 of 4: aspartate kinase (EC 2.7.2.4). Genes: SAMN05444921_106228 (A0A1G9S7C4)
  L-aspartate + ATP = 4-phospho-L-aspartate + ADP [RHEA:23776]
Step 2 of 4: aspartate-semialdehyde dehydrogenase (EC 1.2.1.11). Genes: SAMN05444921_106229 (A0A1G9S7E0), asd (SAMN05444921_10783, A0A1G9SJL4)
  L-aspartate 4-semialdehyde + phosphate + NADP(+) = 4-phospho-L-aspartate + NADPH + H(+) [RHEA:24284]
Step 3 of 4: 4-hydroxy-tetrahydrodipicolinate synthase (EC 4.3.3.7). Genes: dapA (SAMN05444921_10499, A0A1G9QKD2), dapA (SAMN05444921_13925, A0A1H0E4J8)
  L-aspartate 4-semialdehyde + pyruvate = (2S,4S)-4-hydroxy-2,3,4,5-tetrahydrodipicolinate + H2O + H(+) [RHEA:34171]
Step 4 of 4: 4-hydroxy-tetrahydrodipicolinate reductase (EC 1.17.1.8). Genes: dapB (SAMN05444921_13920, A0A1H0E3Q8)
  (S)-2,3,4,5-tetrahydrodipicolinate + NADP(+) + H2O = (2S,4S)-4-hydroxy-2,3,4,5-tetrahydrodipicolinate + NADPH + H(+) [RHEA:35331]
  (S)-2,3,4,5-tetrahydrodipicolinate + NAD(+) + H2O = (2S,4S)-4-hydroxy-2,3,4,5-tetrahydrodipicolinate + NADH + H(+) [RHEA:35323]

Sub-pathway: LL-2,6-diaminopimelate from (S)-tetrahydrodipicolinate (succinylase route)
Step 1 of 3: 2,3,4,5-tetrahydropyridine-2,6-dicarboxylate N-succinyltransferase (EC 2.3.1.117). Genes: dapD (SAMN05444921_104101, A0A1G9QKK4)
  (S)-2,3,4,5-tetrahydrodipicolinate + succinyl-CoA + H2O = (S)-2-succinylamino-6-oxoheptanedioate + CoA [RHEA:17325]

Sub-pathway: DL-2,6-diaminopimelate from LL-2,6-diaminopimelate
Step 1 of 1: diaminopimelate epimerase (EC 5.1.1.7). Genes: dapF (SAMN05444921_10143, A0A1G9MEI5)
  (2S,6S)-2,6-diaminopimelate = meso-2,6-diaminopimelate [RHEA:15393]

Sub-pathway: L-lysine from DL-2,6-diaminopimelate
Step 1 of 1: diaminopimelate decarboxylase (EC 4.1.1.20). Genes: lysA (SAMN05444921_101474, A0A1G9N4P5), lysA (SAMN05444921_14019, A0A1H0E6W7)
  meso-2,6-diaminopimelate + H(+) = L-lysine + CO2 [RHEA:15101]
